Nicotinate and nicotinamide metabolism - Chryseobacterium gallinarum
KEGG pathway cgn00760
Organism: Chryseobacterium gallinarum (Prokaryotes > Bacteria > Bacteroidota > Chryseobacterium)
Projected from a reference pathway through KEGG orthologs, so not all of it need apply to this organism.
Class: Metabolism > Metabolism of cofactors and vitamins

[NAD biosynthesis, aspartate => quinolinate => NAD (module M00115, complete in this genome)]
Step 1: L-Aspartate => Iminoaspartate. L-Aspartate + Oxygen <=> Iminoaspartate + Hydrogen peroxide (R00481, EC 1.4.3.16). Catalysed by L-aspartate oxidase: OK18_09305.
Step 2: Iminoaspartate => Quinolinate. Quinolinate + 2 H2O + Orthophosphate <=> Iminoaspartate + Glycerone phosphate (R04292, EC 2.5.1.72). Catalysed by quinolinate synthase: OK18_03535.
Step 3: Quinolinate => Nicotinate D-ribonucleotide. Nicotinate D-ribonucleotide + Diphosphate + CO2 <=> Quinolinate + 5-Phospho-alpha-D-ribose 1-diphosphate (R03348, EC 2.4.2.19). Catalysed by nicotinate-nucleotide pyrophosphorylase (carboxylating): OK18_09300.
Step 4: Nicotinate D-ribonucleotide <=> Deamino-NAD+. ATP + Nicotinate D-ribonucleotide <=> Diphosphate + Deamino-NAD+ (R03005, EC 2.7.7.18). Catalysed by nicotinate-nucleotide adenylyltransferase: OK18_10305.
Step 5: Deamino-NAD+ => NAD+. ATP + Deamino-NAD+ + Ammonia <=> AMP + Diphosphate + NAD+ (R00189, EC 6.3.1.5). Catalysed by NAD+ synthase: OK18_01855.

[Further reactions]
Succinate semialdehyde => Succinate. Succinate semialdehyde + NAD+ + H2O <=> Succinate + NADH + H+ (R00713, EC 1.2.1.16). Catalysed by succinate-semialdehyde dehydrogenase / glutarate-semialdehyde dehydrogenase: OK18_05175.
Succinate semialdehyde => Succinate. Succinate semialdehyde + NADP+ + H2O <=> Succinate + NADPH + H+ (R00714, EC 1.2.1.16, 1.2.1.79). Catalysed by succinate-semialdehyde dehydrogenase / glutarate-semialdehyde dehydrogenase: OK18_05175.
Nicotinate D-ribonucleotide <=> Nicotinate. Nicotinate D-ribonucleotide + Diphosphate + ADP + Orthophosphate <=> Nicotinate + 5-Phospho-alpha-D-ribose 1-diphosphate + ATP + H2O + H+ (R01724, EC 6.3.4.21). Catalysed by nicotinate phosphoribosyltransferase: OK18_09980.
Nicotinate D-ribonucleotide => Nicotinate D-ribonucleoside. Nicotinate D-ribonucleotide + H2O <=> Nicotinate D-ribonucleoside + Orthophosphate (R03346, EC 3.1.3.5). Catalysed by 5'-nucleotidase: OK18_12015; 5'/3'-nucleotidase: OK18_07720.
Nicotinate D-ribonucleoside <=> Nicotinate. Nicotinate D-ribonucleoside + Orthophosphate <=> Nicotinate + alpha-D-Ribose 1-phosphate + H+ (R02295, EC 2.4.2.1). Catalysed by purine-nucleoside phosphorylase: OK18_04790; purine-nucleoside phosphorylase: OK18_11735.
Nicotinamide => Nicotinate. Nicotinamide + H2O <=> Nicotinate + Ammonia (R01268, EC 3.5.1.19). Catalysed by nicotinamidase/pyrazinamidase: OK18_17090.
Nicotinamide D-ribonucleotide <=> NAD+. ATP + Nicotinamide D-ribonucleotide <=> Diphosphate + NAD+ (R00137, EC 2.7.7.18). Catalysed by nicotinate-nucleotide adenylyltransferase: OK18_10305.
NAD+ => NADP+. ATP + NAD+ <=> ADP + NADP+ (R00104, EC 2.7.1.23). Catalysed by NAD+ kinase: ppnK (OK18_08020).
NAD+ => Nicotinamide. NAD+ + Histone N6-acetyl-L-lysine + H2O <=> Nicotinamide + Histone-L-lysine + O-Acetyl-ADP-ribose + H+ (R10633, EC 2.3.1.286). Catalysed by NAD-dependent protein deacetylase/lipoamidase: OK18_07530.
NAD+ => Nicotinamide. NAD+ + Protein N6-acetyl-L-lysine + H2O <=> Nicotinamide + Protein lysine + O-Acetyl-ADP-ribose + H+ (R10634, EC 2.3.1.286). Catalysed by NAD-dependent protein deacetylase/lipoamidase: OK18_07530.
Nicotinamide D-ribonucleotide => Nicotinate D-ribonucleotide. Nicotinamide D-ribonucleotide + H2O <=> Nicotinate D-ribonucleotide + Ammonia (R02322, EC 3.5.1.42). Catalysed by nicotinamide-nucleotide amidase: OK18_17160.
Nicotinamide D-ribonucleotide => Nicotinamide-beta-riboside. Nicotinamide D-ribonucleotide + H2O <=> Nicotinamide-beta-riboside + Orthophosphate (R02323, EC 3.1.3.5). Catalysed by 5'-nucleotidase: OK18_12015; 5'/3'-nucleotidase: OK18_07720.
Nicotinamide-beta-riboside <=> Nicotinamide. Nicotinamide-beta-riboside + Orthophosphate <=> Nicotinamide + alpha-D-Ribose 1-phosphate (R02294, EC 2.4.2.1). Catalysed by purine-nucleoside phosphorylase: OK18_04790; purine-nucleoside phosphorylase: OK18_11735.

[Modules complete in this genome]
NAD biosynthesis, aspartate => quinolinate => NAD (M00115)
